Deubiquitination

Organism: Bos taurus
Source: Reactome R-BTA-5688426; GO: protein deubiquitination (GO:0016579)

Inferred computationally, by protein orthology, from the curated human pathway; names of forms and residue numbers follow that pathway's proteins.

Part of: Post-translational protein modification
Contains the pathways:
- UCH proteinases
- Ub-specific processing proteases
- Ovarian tumor domain proteases
- Metalloprotease DUBs
- Josephin domain DUBs

References, PMID: 19243136, 9034192, 15571815, 23219552, 20074029, 16325574, 23463011, 22201797, 20418328, 3025210, 12944365, 23845989

Members (sub-pathways included) (262): A0A3Q1LQ57, A0A3Q1M4J1, A0A3Q1MC38, A0A3Q1MEU7, A0A3Q1MF75, A0A3Q1MPW5, A0A3Q1MY85, A0A3Q1N7K2, A0A3Q1NIT7, A0A3Q1NKI9, A0A452DJK3, ABRAXAS1, ABRAXAS2, ACTG1, ACTL6A, ACTR5, ACTR8, ADRB2, ADRM1, APC, AR, ARRB1, ARRB2, ASXL1, ASXL2, ATXN3, ATXN7, AXIN1, AXIN2, BABAM1, BABAM2, BAP1, BARD1, BECN1, BIRC2, BIRC3, BRCA1, BRCC3, CCNA1, CCNA2, CCP110, CDC20, CDC25A, CDK1, CLSPN, CYLD, DDB2, E1B7N8, E1B896, E1B975, E1BAA6, E1BDE9, E1BHL3, E1BL10, E1BL49, E1BM22, E1BPK0, EP300, ESR1, F1MJU1, F1MRN2, F1N6G1, F2Z4E8, F2Z4G5, F2Z4I6, F6RS49, FKBP8, FOXK1, FOXK2, FOXO4, G3MWH4, G3MXG1, G3MXG7, G3MXL0, G3MXT2, G3MYB1, G3MZR4, G3N011, G3N080, G3N0F3, G3N0L9, G3N1G0, G3N1R5, G3N3L9, G5E6I9, G5E6T5, GATA3, H2AC10, H2AC12, H2AC17, H2AC20, H2AC21, H2AC25, H2AC6, H2B, H2BC13, H2BC26, H2BC5, HCFC1, HGS, HIF1A, IDE, IFIH1, IKBKG, IL33, INO80, INO80B, INO80C, INO80D, INO80E, JOSD2, KAT2A, KAT2B, KEAP1, LOC112446467, LOC614881, LOC790134, MAP3K7, MAT2B, MBD5, MBD6, MCRS1, MDM2, MUL1, MYC, MYSM1, NEDD8, NFKBIA, NFRKB, NLRP3, NOD2, OGT, OTUB1, OTUB2, OTUD3, OTUD7A, OTUD7B, POLB, PRKN, PSMA1, PSMA2, PSMA3, PSMA4, PSMA5, PSMA6, PSMA7, PSMB1, PSMB2, PSMB3, PSMB4, PSMB5, PSMB6, PSMB7, PSMC1, PSMC2, PSMC3, PSMC4, PSMC5, PSMC6, PSMD1, PSMD11, PSMD12, PSMD13, PSMD14, PSMD2, PSMD3, PSMD6, PSMD7, PSMD8, PTEN, PTRH2, RAD23A, RAD23B, RCE1, RHOA, RHOT1, RIGI, RIPK1, RIPK2, RNF123, RNF128, RNF146, RPS27A, RUVBL1, SENP8, SIAH2, SKP2, SMAD1, SMAD2, SMAD3, SMAD4, SMAD7, SMURF2, STAM2, STAMBP, STAMBPL1, TAB1, TADA2B, TADA3, TAF10, TAF9B, TFPT, TGFBR1, TNIP1, TNIP2, TNIP3, TNKS, TNKS2, TOMM20, TOMM70, TP53, TRAF2, TRAF3, TRAF6, TRRAP, UBA52, UBB, UBC, UBE2D1, UCHL1, UCHL3, UCHL5, UFD1, UIMC1, USP11, USP12, USP13, USP14, USP15, USP19, USP20, USP21, USP22, USP24, USP25, USP26, USP28, USP3, USP30, USP33, USP34, USP37, USP4, USP42, USP44, USP47, USP48, USP49, USP5, USP7, USP8, USP9X, VCP, VCPIP1, VDAC1, VDAC2, VDAC3, WDR20, WDR48, YOD1, YY1, ZRANB1